Organism: Miscanthus sinensis
Source: MapMan bin assignment (PLAZA 5.0)

Genes assigned to this bin (4):
Misin11G076600, Misin12G276000, Misin11G249500, Misin12G081200

MapMan bin: Protein modification > lipidation > glycophosphatidylinositol (GPI) anchor addition > GPI pre-assembly > GPI N-acetylglucosamine transferase complex > component PIG-P
Identifier: 18.3.4.1.1.4
Parent bin: Protein modification > lipidation > glycophosphatidylinositol (GPI) anchor addition > GPI pre-assembly > GPI N-acetylglucosamine transferase complex
